Organism: Musa acuminata

Inferred computationally, by protein orthology, from the curated rice pathway; names of forms and residue numbers follow that pathway's proteins.

Steps (the source gives no order):

Step 1: PIN LIKES mediated auxin transport from endoplasmic reticulum to cytosol
Inputs: IAA [endoplasmic reticulum lumen]
Outputs: IAA [cytosol]
Catalysed by: PILS homolog auxin transporter [endoplasmic reticulum membrane], auxin transmembrane transporter activity
Where:
  IAA = indole-3-acetic acid
  PILS homolog auxin transporter = any of Ma03_g03500, Homologues of PILS2, Homologues of PILS6a, Homologues of PILS7a
  Homologues of PILS2 = any of Ma11_g12010, Ma08_g14670
  Homologues of PILS6a = any of Ma03_g09480, Ma09_g17110
  Homologues of PILS7a = any of Ma02_g05620, Ma09_g20990, Ma10_g08290, Ma10_g08300

Step 2: IAA transport from vacuolar lumen to cytoplasm: WAT1 mediated
Inputs: IAA [plant-type vacuole lumen]
Outputs: IAA [cytosol]
Catalysed by: Homologues of WAT1 homolog [plant-type vacuole membrane], auxin transmembrane transporter activity
Where:
  Homologues of WAT1 homolog = any of Ma03_g14340, Ma01_g02070, Ma07_g18150

Members (12): Ma01_g02070, Ma02_g05620, Ma03_g03500, Ma03_g09480, Ma03_g14340, Ma07_g18150, Ma08_g14670, Ma09_g17110, Ma09_g20990, Ma10_g08290, Ma10_g08300, Ma11_g12010

Name of the pathway: Intracellular auxin transport
Plant Reactome R-MAC-8868949; GO: obsolete auxin homeostasis (GO:0010252)

Parent pathway: Auxin transport